A KEGG organism pathway
Organism: Pleionea litopenaei (Prokaryotes > Bacteria > other Gammaproteobacteria > Pleionea)
Genes are placed on KEGG's reference pathway by orthology. The organism may not use every step.

[Reactions]
- L-Tyrosine <=> 3-(4-Hydroxyphenyl)pyruvate. L-Tyrosine + 2-Oxoglutarate <=> 3-(4-Hydroxyphenyl)pyruvate + L-Glutamate (R00734, EC 2.6.1.1, 2.6.1.9). Catalysed by aspartate aminotransferase: Q9312_06850; aspartate aminotransferase: Q9312_18635; histidinol-phosphate aminotransferase: Q9312_00450.
- Prephenate => 3-(4-Hydroxyphenyl)pyruvate. Prephenate + NAD+ <=> 3-(4-Hydroxyphenyl)pyruvate + CO2 + NADH + H+ (R01728, EC 1.3.1.12). Catalysed by chorismate mutase / prephenate dehydrogenase: tyrA (Q9312_18365).

Name of this pathway: Novobiocin biosynthesis - Pleionea litopenaei
KEGG pathway plei00401
Class: Metabolism > Biosynthesis of other secondary metabolites
